A KEGG organism pathway
Organism: Halomonas litopenaei (Prokaryotes > Bacteria > other Gammaproteobacteria > Halomonas)
The steps and any description are KEGG's general ones. This genome's genes are matched to them by orthology.
Only part of this genome's gene assignments is listed here.

## Reactions
  L-Glutamate <=> Ammonia + 2-Oxoglutarate. L-Glutamate + NADP+ + H2O <=> 2-Oxoglutarate + Ammonia + NADPH + H+ (R00248, EC 1.4.1.13). Catalysed by glutamate synthase (NADPH) large chain: gltB (ACS8MR_17305).
  L-Glutamine + 2-Oxoglutarate => L-Glutamate. 2 L-Glutamate + NADP+ <=> L-Glutamine + 2-Oxoglutarate + NADPH + H+ (R00114, EC 1.4.1.13). Catalysed by glutamate synthase (NADPH) large chain: gltB.
  L-Glutamine => Ammonia + L-Glutamate. L-Glutamine + H2O <=> L-Glutamate + Ammonia (R00256, EC 6.3.5.5). Catalysed by carbamoyl-phosphate synthase large subunit: carB (ACS8MR_01255); carbamoyl-phosphate synthase small subunit: carA (ACS8MR_01250).
  L-Glutamine => Carbamoyl phosphate. 2 ATP + L-Glutamine + HCO3- + H2O <=> 2 ADP + Orthophosphate + L-Glutamate + Carbamoyl phosphate (R00575, EC 6.3.5.5). Catalysed by carbamoyl-phosphate synthase large subunit: carB; carbamoyl-phosphate synthase small subunit: carA.
  L-Glutamine => D-Glucosamine 6-phosphate. L-Glutamine + D-Fructose 6-phosphate <=> L-Glutamate + D-Glucosamine 6-phosphate (R00768, EC 2.6.1.16). Catalysed by glutamine---fructose-6-phosphate transaminase (isomerizing): glmS (ACS8MR_21425).
  L-Glutamine => 5-Phosphoribosylamine. 5-Phosphoribosylamine + Diphosphate + L-Glutamate <=> L-Glutamine + 5-Phospho-alpha-D-ribose 1-diphosphate + H2O (R01072, EC 2.4.2.14). Catalysed by amidophosphoribosyltransferase: purF (ACS8MR_12295).
  (S)-1-Pyrroline-5-carboxylate <=> L-Glutamate. (S)-1-Pyrroline-5-carboxylate + NAD+ + 2 H2O <=> L-Glutamate + NADH + H+ (R00707, EC 1.2.1.88). Catalysed by RHH-type transcriptional regulator, proline utilization regulon repressor / proline dehydrogenase / delta 1-pyrroline-5-carboxylate dehydrogenase: putA (ACS8MR_13640).
  (S)-1-Pyrroline-5-carboxylate <=> L-Glutamate. (S)-1-Pyrroline-5-carboxylate + NADP+ + 2 H2O <=> L-Glutamate + NADPH + H+ (R00708, EC 1.2.1.88). Catalysed by RHH-type transcriptional regulator, proline utilization regulon repressor / proline dehydrogenase / delta 1-pyrroline-5-carboxylate dehydrogenase: putA.
  N6-(1,2-Dicarboxyethyl)-AMP => Fumarate. N6-(1,2-Dicarboxyethyl)-AMP <=> Fumarate + AMP (R01083, EC 4.3.2.2). Catalysed by adenylosuccinate lyase: purB (ACS8MR_14260).
  N-(L-Arginino)succinate => Fumarate. N-(L-Arginino)succinate <=> Fumarate + L-Arginine (R01086, EC 4.3.2.1). Catalysed by argininosuccinate lyase: argH (ACS8MR_00865).

This pathway is Alanine, aspartate and glutamate metabolism - Halomonas litopenaei.
KEGG pathway hlb00250
Class: Metabolism > Amino acid metabolism
